Organism: Selaginella moellendorffii
Source: MapMan bin assignment (PLAZA 5.0)

Genes assigned to this bin (1):
- SMO119G0390

MapMan bin: Lipid metabolism > phytosterol biosynthesis > phytosterol C4-demethylation complex > methylsterol monooxygenase component SMO1
Identifier: 5.5.2.1
Parent bin: Lipid metabolism > phytosterol biosynthesis > phytosterol C4-demethylation complex
